# Peptidoglycan biosynthesis - Trabulsiella odontotermitis
KEGG pathway toe00550
Organism: Trabulsiella odontotermitis (Prokaryotes > Bacteria > Enterobacteria > Trabulsiella)
The steps and any description are KEGG's general ones. This genome's genes are matched to them by orthology.
Class: Metabolism > Glycan biosynthesis and metabolism

Peptidoglycan is a macromolecule made of long aminosugar strands cross-linked by short peptides. It forms the cell wall in bacteria surrounding the cytoplasmic membrane. The glycan strands are typically comprised of repeating N-acetylglucosamine (GlcNAc) and N-acetylmuramic acid (MurNAc) disaccharides. Each MurNAc is linked to a peptide of three to five amino acid residues. Disaccharide subunits are first assembled on the cytoplasmic side of the bacterial membrane on a polyisoprenoid anchor (lipid I and II). Polymerization of disaccharide subunits by transglycosylases and cross-linking of glycan strands by transpeptidases occur on the other side of the membrane. Bacterial cell wall biosynthesis inhibitors form a major class of antibiotics.

## Reactions
  UDP-N-acetyl-alpha-D-glucosamine => UDP-N-acetyl-3-(1-carboxyvinyl)-D-glucosamine. Phosphoenolpyruvate + UDP-N-acetyl-alpha-D-glucosamine <=> UDP-N-acetyl-3-(1-carboxyvinyl)-D-glucosamine + Orthophosphate (R00660, EC 2.5.1.7). Catalysed by UDP-N-acetylglucosamine 1-carboxyvinyltransferase: murA (QMG90_02350).
  UDP-N-acetyl-3-(1-carboxyvinyl)-D-glucosamine => UDP-N-acetylmuramate. UDP-N-acetylmuramate + NAD+ <=> UDP-N-acetyl-3-(1-carboxyvinyl)-D-glucosamine + NADH + H+ (R03191, EC 1.3.1.98). Catalysed by UDP-N-acetylmuramate dehydrogenase: murB (QMG90_20840).
  UDP-N-acetylmuramate => UDP-N-acetylmuramoyl-L-alanine. ATP + UDP-N-acetylmuramate + L-Alanine <=> ADP + Orthophosphate + UDP-N-acetylmuramoyl-L-alanine (R03193, EC 6.3.2.8). Catalysed by UDP-N-acetylmuramate--alanine ligase: murC (QMG90_17750).
  UDP-N-acetylmuramoyl-L-alanine => UDP-N-acetylmuramoyl-L-alanyl-D-glutamate. ATP + UDP-N-acetylmuramoyl-L-alanine + D-Glutamate <=> ADP + Orthophosphate + UDP-N-acetylmuramoyl-L-alanyl-D-glutamate (R02783, EC 6.3.2.9). Catalysed by UDP-N-acetylmuramoylalanine--D-glutamate ligase: murD (QMG90_17765).
  UDP-N-acetylmuramoyl-L-alanyl-gamma-D-glutamyl-L-lysine + D-Alanyl-D-alanine => UDPMurNAc(oyl-L-Ala-D-gamma-Glu-L-Lys-D-Ala-D-Ala). ATP + UDP-N-acetylmuramoyl-L-alanyl-gamma-D-glutamyl-L-lysine + D-Alanyl-D-alanine <=> ADP + Orthophosphate + UDPMurNAc(oyl-L-Ala-D-gamma-Glu-L-Lys-D-Ala-D-Ala) (R04573, EC 6.3.2.10). Catalysed by UDP-N-acetylmuramoyl-tripeptide--D-alanyl-D-alanine ligase: murF (QMG90_17775).
  UDPMurNAc(oyl-L-Ala-D-gamma-Glu-L-Lys-D-Ala-D-Ala) + di-trans,poly-cis-Undecaprenyl phosphate => MurAc(oyl-L-Ala-D-gamma-Glu-L-Lys-D-Ala-D-Ala)-diphospho-undecaprenol. UDPMurNAc(oyl-L-Ala-D-gamma-Glu-L-Lys-D-Ala-D-Ala) + di-trans,poly-cis-Undecaprenyl phosphate <=> UMP + MurAc(oyl-L-Ala-D-gamma-Glu-L-Lys-D-Ala-D-Ala)-diphospho-undecaprenol (R05629, EC 2.7.8.13). Catalysed by phospho-N-acetylmuramoyl-pentapeptide-transferase: mraY (QMG90_17770).
  MurAc(oyl-L-Ala-D-gamma-Glu-L-Lys-D-Ala-D-Ala)-diphospho-undecaprenol => Undecaprenyl-diphospho-N-acetylmuramoyl-(N-acetylglucosamine)-L-alanyl-gamma-D-glutamyl-L-lysyl-D-alanyl-D-alanine. MurAc(oyl-L-Ala-D-gamma-Glu-L-Lys-D-Ala-D-Ala)-diphospho-undecaprenol + UDP-N-acetyl-alpha-D-glucosamine <=> Undecaprenyl-diphospho-N-acetylmuramoyl-(N-acetylglucosamine)-L-alanyl-gamma-D-glutamyl-L-lysyl-D-alanyl-D-alanine + UDP (R05662, EC 2.4.1.227). Catalysed by UDP-N-acetylglucosamine--N-acetylmuramyl-(pentapeptide) pyrophosphoryl-undecaprenol N-acetylglucosamine transferase: murG (QMG90_17755).
  UDP-N-acetylmuramoyl-L-alanyl-D-glutamate => UDP-N-acetylmuramoyl-L-alanyl-gamma-D-glutamyl-meso-2,6-diaminopimelate. ATP + UDP-N-acetylmuramoyl-L-alanyl-D-glutamate + meso-2,6-Diaminoheptanedioate <=> ADP + Orthophosphate + UDP-N-acetylmuramoyl-L-alanyl-gamma-D-glutamyl-meso-2,6-diaminopimelate (R02788, EC 6.3.2.13). Catalysed by UDP-N-acetylmuramoyl-L-alanyl-D-glutamate--2,6-diaminopimelate ligase: murE (QMG90_17780).
  UDP-N-acetylmuramoyl-L-alanyl-gamma-D-glutamyl-meso-2,6-diaminopimelate + D-Alanyl-D-alanine => UDP-N-acetylmuramoyl-L-alanyl-D-glutamyl-6-carboxy-L-lysyl-D-alanyl-D-alanine. ATP + UDP-N-acetylmuramoyl-L-alanyl-gamma-D-glutamyl-meso-2,6-diaminopimelate + D-Alanyl-D-alanine <=> ADP + Orthophosphate + UDP-N-acetylmuramoyl-L-alanyl-D-glutamyl-6-carboxy-L-lysyl-D-alanyl-D-alanine (R04617, EC 6.3.2.10). Catalysed by UDP-N-acetylmuramoyl-tripeptide--D-alanyl-D-alanine ligase: murF.
  UDP-N-acetylmuramoyl-L-alanyl-D-glutamyl-6-carboxy-L-lysyl-D-alanyl-D-alanine + di-trans,poly-cis-Undecaprenyl phosphate => Undecaprenyl-diphospho-N-acetylmuramoyl-L-alanyl-D-glutamyl-meso-2,6-diaminopimeloyl-D-alanyl-D-alanine. UDP-N-acetylmuramoyl-L-alanyl-D-glutamyl-6-carboxy-L-lysyl-D-alanyl-D-alanine + di-trans,poly-cis-Undecaprenyl phosphate <=> UMP + Undecaprenyl-diphospho-N-acetylmuramoyl-L-alanyl-D-glutamyl-meso-2,6-diaminopimeloyl-D-alanyl-D-alanine (R05630, EC 2.7.8.13). Catalysed by phospho-N-acetylmuramoyl-pentapeptide-transferase: mraY.
  Undecaprenyl-diphospho-N-acetylmuramoyl-L-alanyl-D-glutamyl-meso-2,6-diaminopimeloyl-D-alanyl-D-alanine => Undecaprenyl-diphospho-N-acetylmuramoyl-(N-acetylglucosamine)-L-alanyl-D-glutamyl-meso-2,6-diaminopimeloyl-D-alanyl-D-alanine. Undecaprenyl-diphospho-N-acetylmuramoyl-L-alanyl-D-glutamyl-meso-2,6-diaminopimeloyl-D-alanyl-D-alanine + UDP-N-acetyl-alpha-D-glucosamine <=> Undecaprenyl-diphospho-N-acetylmuramoyl-(N-acetylglucosamine)-L-alanyl-D-glutamyl-meso-2,6-diaminopimeloyl-D-alanyl-D-alanine + UDP (R05032, EC 2.4.1.227). Catalysed by UDP-N-acetylglucosamine--N-acetylmuramyl-(pentapeptide) pyrophosphoryl-undecaprenol N-acetylglucosamine transferase: murG.
  UDP-N-acetyl-3-(1-carboxyvinyl)-D-glucosamine => UDP-N-acetylmuramate. UDP-N-acetylmuramate + NADP+ <=> UDP-N-acetyl-3-(1-carboxyvinyl)-D-glucosamine + NADPH + H+ (R03192, EC 1.3.1.98). Catalysed by UDP-N-acetylmuramate dehydrogenase: murB.
  D-Alanine <=> D-Alanyl-D-alanine. ATP + 2 D-Alanine <=> ADP + Orthophosphate + D-Alanyl-D-alanine (R01150, EC 6.3.2.4). Catalysed by D-alanine-D-alanine ligase: ddlA (QMG90_16700), QMG90_17745.
  trans,trans-Farnesyl diphosphate => di-trans,poly-cis-Undecaprenyl diphosphate. trans,trans-Farnesyl diphosphate + 8 Isopentenyl diphosphate <=> di-trans,poly-cis-Undecaprenyl diphosphate + 8 Diphosphate (R06447, EC 2.5.1.31). Catalysed by undecaprenyl diphosphate synthase: ispU (QMG90_17360).
  di-trans,poly-cis-Undecaprenyl diphosphate => di-trans,poly-cis-Undecaprenyl phosphate. di-trans,poly-cis-Undecaprenyl diphosphate + H2O <=> di-trans,poly-cis-Undecaprenyl phosphate + Orthophosphate (R05627, EC 3.6.1.27). Catalysed by undecaprenyl-diphosphatase: bacA (QMG90_03125); undecaprenyl-diphosphatase: ybjG (QMG90_14160).

## Other genes on the map
  ftsI (QMG90_17785): peptidoglycan glycosyltransferase FtsI [K03587; EC 3.4.16.4]
  ftsW (QMG90_17760): cell division protein FtsW [K03588; EC 2.4.99.28]
  mtgA (QMG90_02260): monofunctional biosynthetic peptidoglycan transglycosylase [K03814; EC 2.4.99.28]
  mrcB (QMG90_17475): bifunctional glycosyl transferase/transpeptidase [K05365; EC 2.4.99.28, 3.4.16.4]
  mrcA (QMG90_01340): peptidoglycan glycosyltransferase/peptidoglycan DD-transpeptidase MrcA [K05366; EC 2.4.99.28, 3.4.16.4]
  pbpC (QMG90_06615): peptidoglycan glycosyltransferase PbpC [K05367; EC 2.4.99.28]
  mrdA (QMG90_15115): peptidoglycan DD-transpeptidase MrdA [K05515; EC 3.4.16.4]
  mrdB (QMG90_15120): peptidoglycan glycosyltransferase [K05837; EC 2.4.99.28]
  dacD (QMG90_13705): serine-type D-Ala-D-Ala carboxypeptidase DacD [K07258; EC 3.4.16.4]
  dacC (QMG90_14170): serine-type D-Ala-D-Ala carboxypeptidase [K07258; EC 3.4.16.4]
  dacA (QMG90_15130): D-alanyl-D-alanine carboxypeptidase DacA [K07258; EC 3.4.16.4]
  dacB (QMG90_02385): serine-type D-Ala-D-Ala carboxypeptidase [K07259; EC 3.4.16.4, 3.4.21.-]
